Cytoskeleton organisation > microfilament network > actin organisation > regulator protein (SCAB)
Coffea canephora, MapMan bin assignment (PLAZA 5.0)

Identifier: 20.2.3.1
Parent bin: Cytoskeleton organisation > microfilament network > actin organisation

Genes assigned to this bin (2):
- Cc01_g06670
- Cc06_g20050
